Organism: Ostreococcus lucimarinus
Source: MapMan bin assignment (Mercator4 X4, Ensembl Plants 39)

Genes assigned to this bin (1):
- OSTLU_2239 (hypothetical protein)

MapMan bin: Protein biosynthesis > cytosolic ribosome > small subunit (SSU) > SSU processome > SWA1 assembly factor
Identifier: 17.1.2.2.20
Parent bin: Protein biosynthesis > cytosolic ribosome > small subunit (SSU) > SSU processome
